JAK-STAT signaling in the regulation of beta cells
Organism: Sus scrofa. WikiPathways WP5358.
This pathway was inferred from Homo sapiens pathway WP5358.gpml (WP5358_r135254) with a 94.0% conversion rate.
Classified as: type B pancreatic cell; Jak-Stat signaling pathway

JAK-STAT signaling participates in the regulation of key biological processes in Beta-cells, including cell proliferation. Janus kinases (JAKs) serve as a fundamental switch that trigger signal transducer and activator of transcription (STAT) proteins through phosphorylation, which enables downstream target activation and subsequent regulation of target gene transcription. Suppressors of cytokine signaling (SOCS) are negative modulators of JAK-STAT signaling. This pathway is based on a figure by Jiang et al. (2018, doi: 10.3892/etm.2018.6603).

Steps of the pathway (the order is not curated; it follows the arrows of the diagram):
1. EPO binds EPOR
2. EPOR stimulates (STAT5B {P}, STAT5A {P})
3. (STAT5B {P}, STAT5A {P}) -> STAT5A {P}
4. STAT5A {P} stimulates (FOXM1, CCND3, CCND2, CDK4)
5. GH1 binds GHR
6. GHR stimulates (STAT5B {P}, STAT5A {P})
7. PRL binds PRLR
8. PRLR stimulates (STAT5B {P}, STAT5A {P})
9. IFNG binds IFNGR2:IFNGR1 complex
10. IFNGR2:IFNGR1 complex stimulates STAT1:JAK2 complex
11. STAT1:JAK2 complex stimulates (KRAS, NRAS, HRAS)
12. STAT1:JAK2 complex stimulates (AKT2, AKT3, AKT1)
13. (KRAS, NRAS, HRAS) stimulates [MAPK signaling]
14. (AKT2, AKT3, AKT1) stimulates RPTOR:MLST8:AKT1S1:MTOR complex
15. IL6 binds IL6R
16. IL6R stimulates STAT3:JAK2 complex
17. STAT3:JAK2 complex stimulates (KRAS, NRAS, HRAS)
18. STAT3:JAK2 complex stimulates (AKT2, AKT3, AKT1)
19. (SOCS2, SOCS1, CISH, SOCS3) -| (STAT5B {P}, STAT5A {P})
20. (SOCS2, SOCS1, CISH, SOCS3) -| STAT1:JAK2 complex
21. (SOCS2, SOCS1, CISH, SOCS3) -| STAT3:JAK2 complex
22. JAK2 modifies (STAT5B {P}, STAT5A {P})

Gene products (34): FOXM1, IL6, RPTOR, KRAS, IFNGR2, IFNG, PRLR, EPO, NRAS, AKT2, IFNGR1, CCND3, MLST8, STAT1, SOCS2, SOCS1, STAT3, STAT5B, AKT3, GHR, AKT1S1, JAK2, GH1, EPOR, STAT5A, CISH, MTOR, CCND2, AKT1, IL6R, SOCS3, PRL, HRAS, CDK4

Linked pathways: MAPK signaling
Diagram labels: Beta cell; Proliferation
References:
- Jiang WJ et al. (2018) Cellular signaling pathways regulating β-cell proliferation as a promising therapeutic target in the treatment of diabetes. Exp Ther Med. PMID 30233674